MapMan bin: Protein modification > N-linked glycosylation > dolichol-phosphate-linked oligosaccharide precursor assembly > ALG1 beta-1,4-mannosyl-transferase
Species: Ostreococcus lucimarinus
Database: MapMan bin assignment (Mercator4 X4, Ensembl Plants 39)
Identifier: 18.1.4.3
Parent bin: Protein modification > N-linked glycosylation > dolichol-phosphate-linked oligosaccharide precursor assembly

Genes assigned to this bin (1):
- OSTLU_18368 (hypothetical protein)
